Gut microbiome atlas model msp_0571: Terpenoid backbone biosynthesis
Organism: unclassified Ruminococcaceae (metagenomic species pangenome msp_0571)
17 reactions.
The model file names no subsystems; reactions are grouped by the subsystem or pathway that their identifiers have in BiGG, VMH, KEGG or MetaCyc, so a group may be only a fragment of its pathway.

1. (R)-Mevalonate:NAD+ oxidoreductase (CoA-acetylating), EC 1.1.1.88
   2 NAD + CoA + Mevalonic acid <=> 2 NADH + 2 H+ + HMG-CoA  (cytosol)

2. ATP:(R)-mevalonate 5-phosphotransferase, EC 2.7.1.36
   ATP + Mevalonic acid => ADP + 5-phosphomevalonate  (cytosol)

3. ATP:(R)-5-phosphomevalonate phosphotransferase, EC 2.7.4.2
   ATP + 5-phosphomevalonate <=> ADP + 5-diphosphomevalonate  (cytosol)

4. ATP:(R)-5-diphosphomevalonate carboxy-lyase (dehydrating), EC 4.1.1.33
   ATP + 5-diphosphomevalonate => ADP + Phosphate + CO2 + Isopentenyldiphosphate  (cytosol)

5. Isopentenyl-diphosphate delta3-delta2-isomerase, EC 5.3.3.2
   Isopentenyldiphosphate <=> DMAPP  (cytosol)

6. Dimethylallyl-diphosphate:isopentenyl-diphosphate, EC 2.5.1.1, 2.5.1.10, 2.5.1.29
   Isopentenyldiphosphate + DMAPP => PPi + Geranyldiphosphate  (cytosol)

7. Geranyl-diphosphate:isopentenyl-diphosphate geranyltrans-transferase, EC 2.5.1.1, 2.5.1.10, 2.5.1.29
   Isopentenyldiphosphate + Geranyldiphosphate => PPi + Farnesyldiphosphate  (cytosol)

8. trans,trans-Farnesyl-diphosphate:isopentenyl-diphosphate, EC 2.5.1.29
   Isopentenyldiphosphate + Farnesyldiphosphate => PPi + Geranylgeranyl diphosphate  (cytosol)

9. Hexaprenyl-pyrophosphate-synthase, EC 2.5.1.83
   3 Isopentenyldiphosphate + Farnesyldiphosphate => 3 PPi + all-trans-Hexaprenyl diphosphate  (cytosol)

10. di-trans,poly-cis-Decaprenyl-diphosphate:isopentenyl-diphosphate, EC 2.5.1.31
   7 Isopentenyldiphosphate + trans,trans,cis-Geranylgeranyl diphosphate => 7 PPi + Bactoprenyl diphosphate  (cytosol)

11. CTP: 2-C-Methyl-D-erythritol 4-phosphate cytidylyltransferase, EC 2.7.7.60
   CTP + 2-C-methyl-D-erythritol4-phosphate <=> PPi + 4--cytidine5-diphospho-2-C-methyl-D-erythritol  (cytosol)

12. ATP: 4-(Cytidine 5'-diphospho)-2-C-methyl-D-erythritol, EC 2.7.1.148
   ATP + 4--cytidine5-diphospho-2-C-methyl-D-erythritol <=> ADP + 2-phospho-4--cytidine5-diphospho-2-C-methyl-D-erythritol  (cytosol)

13. 2-Phospho-4-(cytidine 5'-diphospho)-2-C-methyl-D-erythritol, EC 4.6.1.12
   CMP + 2-C-methyl-D-erythritol2-4-cyclodiphosphate => 2-phospho-4--cytidine5-diphospho-2-C-methyl-D-erythritol  (cytosol)

14. 1-Deoxy-D-xylulose-5-phosphate isomeroreductase, EC 1.1.1.267
   NADP + 2-C-methyl-D-erythritol4-phosphate <=> NADPH + H+ + 1-deoxy-D-xylulose5-phosphate  (cytosol)

15. (E)-4-hydroxy-3-methylbut-2-en-1-yl-diphosphate:oxidized ferredoxinoxidoreductase (hydrating), EC 1.17.7.1
   2-C-methyl-D-erythritol2-4-cyclodiphosphate + 2 Reducedferredoxin <=> H2O + 1-Hydroxy-2-methyl-2-butenyl 4-diphosphate + 2 Oxidizedferredoxin  (cytosol)

16. isopentenyl-diphosphate:NAD(P)+ oxidoreductase, EC 1.17.1.2
   NADPH + H+ + 1-Hydroxy-2-methyl-2-butenyl 4-diphosphate => H2O + NADP + Isopentenyldiphosphate  (cytosol)

17. 1-hydroxy-2-methyl-2-(E)-butenyl 4-diphosphate reductase (dmpp), EC 1.17.1.2
   NADH + H+ + 1-Hydroxy-2-methyl-2-butenyl 4-diphosphate => H2O + NAD + DMAPP  (cytosol)